AMP biosynthesis via salvage pathway in Paracidovorax anthurii

Class: Purine metabolism. Proteins placed by automatic annotation (unreviewed entries).

Sub-pathway: AMP from ADP
Step 1 of 1: adenylate kinase (EC 2.7.4.3). Genes: adk (AX018_10815, A0A328YHX4)
  AMP + ATP = 2 ADP [RHEA:12973]

Sub-pathway: AMP from adenine
Step 1 of 1: adenine phosphoribosyltransferase (EC 2.4.2.7). Genes: apt (AX018_100716, A0A328ZGL9)
  AMP + diphosphate = 5-phospho-alpha-D-ribose 1-diphosphate + adenine [RHEA:16609]
